Malonyl-CoA biosynthesis in Algoriphagus aquaeductus

Class: Lipid metabolism. Proteins placed by automatic annotation (unreviewed entries).

Sub-pathway: malonyl-CoA from acetyl-CoA
Step 1 of 1: biotin carboxylase (EC 6.3.4.14). Genes: CLV31_101408 (A0A326S0I0)
  N(6)-biotinyl-L-lysyl-[protein] + hydrogencarbonate + ATP = N(6)-carboxybiotinyl-L-lysyl-[protein] + ADP + phosphate + H(+) [RHEA:13501]
Step 1 of 1: acetyl-CoA carboxytransferase (EC 2.1.3.15). Genes: accD (CLV31_11747, A0A326RKX2), accA (CLV31_10562, A0A326RQF7)
  N(6)-carboxybiotinyl-L-lysyl-[protein] + acetyl-CoA = N(6)-biotinyl-L-lysyl-[protein] + malonyl-CoA [RHEA:54728]
